Cell division > cell cycle organisation > sister chromatid separation > spindle assembly checkpoint machinery > checkpoint protein (MAD3/BUBR1)
Oryza sativa Japonica Group, MapMan bin assignment (MapMan store resource 541)

Identifier: 13.2.5.5.5
Parent bin: Cell division > cell cycle organisation > sister chromatid separation > spindle assembly checkpoint machinery

Genes assigned to this bin (3):
- LOC4349659 (uncharacterized LOC4349659)
- LOC4328593 (mitotic spindle checkpoint protein BUBR1)
- LOC4351380 (uncharacterized LOC4351380)
